Pathway: Porphyrin metabolism - Flavobacterium okayamense
KEGG pathway fok00860
Organism: Flavobacterium okayamense (Prokaryotes > Bacteria > Bacteroidota > Flavobacterium)
Genes are placed on KEGG's reference pathway by orthology. The organism may not use every step.
Only part of this genome's gene assignments is listed here.
Class: Metabolism > Metabolism of cofactors and vitamins

Porphyrins are a group of chemical compounds with the backbone ring structure consisting of four linked pyrrole units. Metal complexes of porphyrins, as well as those of corrinoids with the one-carbon shorter ring structure, play important biological roles. They include iron-containing heme, magnesium-containing chlorophyll, nickel-containing coenzyme F430 and cobalt-containing cobamide (such as vitamin B12 coenzyme) as shown in this map.

Heme biosynthesis, plants and bacteria, glutamate => heme (module M00121, complete in this genome)
Step 1: L-Glutamate => L-Glutamyl-tRNA(Glu). tRNA(Glu) + L-Glutamate + ATP <=> L-Glutamyl-tRNA(Glu) + Diphosphate + AMP (R05578, EC 6.1.1.17). Catalysed by glutamyl-tRNA synthetase: gltX (KK2020170_06690).
Step 2: L-Glutamyl-tRNA(Glu) => (S)-4-Amino-5-oxopentanoate. L-Glutamyl-tRNA(Glu) + NADPH + H+ <=> (S)-4-Amino-5-oxopentanoate + tRNA(Glu) + NADP+ (R04109, EC 1.2.1.70). Catalysed by glutamyl-tRNA reductase: hemA (KK2020170_07720).
Step 3: (S)-4-Amino-5-oxopentanoate => 5-Aminolevulinate. 5-Aminolevulinate <=> (S)-4-Amino-5-oxopentanoate (R02272, EC 5.4.3.8). Catalysed by glutamate-1-semialdehyde 2,1-aminomutase: hemL (KK2020170_12870), KK2020170_15410.
Step 4: 5-Aminolevulinate => Porphobilinogen. 2 5-Aminolevulinate <=> Porphobilinogen + 2 H2O (R00036, EC 4.2.1.24). Catalysed by porphobilinogen synthase: hemB (KK2020170_07630).
Step 5: Porphobilinogen => Hydroxymethylbilane. 4 Porphobilinogen + H2O <=> Hydroxymethylbilane + 4 Ammonia (R00084, EC 2.5.1.61). Catalysed by hydroxymethylbilane synthase: hemC (KK2020170_07710).
Step 6: Hydroxymethylbilane => Uroporphyrinogen III. Reaction R03165.
Step 7: Uroporphyrinogen III => Coproporphyrinogen III. Uroporphyrinogen III <=> Coproporphyrinogen III + 4 CO2 (R03197, EC 4.1.1.37). Catalysed by uroporphyrinogen decarboxylase: hemE (KK2020170_07670).
Step 8: Coproporphyrinogen III => Protoporphyrinogen IX. Coproporphyrinogen III + Oxygen <=> Protoporphyrinogen IX + 2 CO2 + 2 H2O (R03220, EC 1.3.3.3). Catalysed by coproporphyrinogen III oxidase: hemF (KK2020170_07650). Alternatively: Coproporphyrinogen III + 2 S-Adenosyl-L-methionine <=> Protoporphyrinogen IX + 2 CO2 + 2 L-Methionine + 2 5'-Deoxyadenosine (R06895, EC 1.3.98.3). Catalysed by oxygen-independent coproporphyrinogen III oxidase: hemN (KK2020170_22940).
Step 9: Protoporphyrinogen IX => Protoporphyrin. Reaction R03222 or R09489 or R12605.
Step 10: Protoporphyrin => Heme. Protoporphyrin + Fe2+ <=> Heme + 2 H+ (R00310, EC 4.98.1.1). Catalysed by protoporphyrin/coproporphyrin ferrochelatase: hemH (KK2020170_07800).

Further reactions
* Coproporphyrin III => Fe-coproporphyrin III. Fe-coproporphyrin III + 2 H+ <=> Coproporphyrin III + Fe2+ (R11329, EC 4.99.1.9). Catalysed by protoporphyrin/coproporphyrin ferrochelatase: hemH.
* Uroporphyrinogen I => Coproporphyrinogen I. Uroporphyrinogen I <=> Coproporphyrinogen I + 4 CO2 (R04972, EC 4.1.1.37). Catalysed by uroporphyrinogen decarboxylase: hemE.
* Heme => Heme O. Heme + H2O + trans,trans-Farnesyl diphosphate <=> Heme O + Diphosphate (R07411, EC 2.5.1.141). Catalysed by heme o synthase: ctaB (KK2020170_10220).
* Heme O => Heme A. Heme O + H2O + 2 Acceptor <=> Heme A + 2 Reduced acceptor (R07412, EC 1.17.99.9). Catalysed by heme a synthase: ctaA (KK2020170_15330).

Modules complete in this genome
* Heme biosynthesis, plants and bacteria, glutamate => heme (M00121)
